pyruvate fermentation to lactate

Organism: Drosophila melanogaster
Source: FlyCyc (gene list; steps from MetaCyc) (computationally predicted pathway/genome database)

Identifier: PWY-5481
Synonyms: pyruvic acid fermentation to L-lactic acid
Pathway class: Pyruvate Fermentation to Lactate
Part of: homolactic fermentation; hexitol fermentation to lactate, formate, ethanol and acetate; pyruvate fermentation to acetate and lactate II; superpathway of anaerobic sucrose degradation
Expected taxonomic range: Eukaryota; Bacteria

Reactions in order:
1. pyruvate + NADH + H+ <=> (S)-lactate + NAD+ (EC 1.1.1.27; L-LACTATE-DEHYDROGENASE-RXN)

Genes (1): Ldh
